Organism: Pisum sativum
Source: MapMan bin assignment (PLAZA 5.0)

Genes assigned to this bin (9):
Psat0s3458g0040, Psat1g082560, Psat1g082600, Psat6g182960, Psat6g184960, Psat6g200800, Psat7g246880, Psat7g247040, Psat7g250560

MapMan bin: Protein biosynthesis > translation elongation > eEF1 aminoacyl-tRNA binding factor activity > aminoacyl-tRNA binding factor (eEF1A)
Identifier: 17.5.1.1
Parent bin: Protein biosynthesis > translation elongation > eEF1 aminoacyl-tRNA binding factor activity
